# Bacterial chemotaxis - Tepidimonas taiwanensis
KEGG pathway ttw02030
Organism: Tepidimonas taiwanensis (Prokaryotes > Bacteria > Betaproteobacteria > Tepidimonas)
Genes are placed on KEGG's reference pathway by orthology. The organism may not use every step.
Class: Cellular Processes > Cell motility

[Interactions and regulation (reference wiring, genes placed by orthology)]
* LCC91_07385 [cheA] activates cheY/LCC91_07380 [cheY], LCC91_07400 [cheB] and LCC91_10575 [cheV] by phosphorylation.
* LCC91_07400 [cheB] activates and inhibits LCC91_11480 [mcp]/LCC91_11680 [mcp] and LCC91_12240 [aer]/LCC91_13790 [aer] by demethylation.
* LCC91_12240 [aer]/LCC91_13790 [aer] activates the complex of LCC91_00625 [cheW] + LCC91_07385 [cheA].
* LCC91_11480 [mcp]/LCC91_11680 [mcp] activates the complex of LCC91_00625 [cheW] + LCC91_07385 [cheA].
* cheY/LCC91_07380 [cheY] acts indirectly on the complex of fliN + fliM + fliG.
* The complex of fliN + fliM + fliG acts indirectly on the complex of motA/LCC91_06380 [motA] + motB/LCC91_06375 [motB].
* cheD activates LCC91_11480 [mcp]/LCC91_11680 [mcp] and LCC91_12240 [aer]/LCC91_13790 [aer].
* LCC91_07390 [cheR] activates and inhibits LCC91_11480 [mcp]/LCC91_11680 [mcp] and LCC91_12240 [aer]/LCC91_13790 [aer] by methylation.
* LCC91_01135 [cheZ] inhibits cheY/LCC91_07380 [cheY] by dephosphorylation.
* fliN inhibits cheY/LCC91_07380 [cheY] by dephosphorylation.

[Genes]
* LCC91_11480: methyl-accepting chemotaxis protein [K03406]
* LCC91_11680: methyl-accepting chemotaxis protein [K03406]
* LCC91_12240: methyl-accepting chemotaxis protein [K03776]
* LCC91_13790: methyl-accepting chemotaxis protein [K03776]
* LCC91_07385: chemotaxis protein CheW [K03407; EC 2.7.13.3]
* LCC91_00625: chemotaxis protein CheW [K03408]
* cheY (LCC91_01130): chemotaxis response regulator CheY [K03413]
* LCC91_07380: response regulator [K03413]
* LCC91_01135: protein phosphatase CheZ [K03414]
* LCC91_07400: chemotaxis response regulator protein-glutamate methylesterase [K03412; EC 3.1.1.61, 3.5.1.44]
* LCC91_10575: chemotaxis protein [K03415]
* cheD (LCC91_07395): chemoreceptor glutamine deamidase CheD [K03411; EC 3.5.1.44]
* LCC91_07390: methyltransferase domain-containing protein [K00575; EC 2.1.1.80]
* fliG (LCC91_07305): flagellar motor switch protein FliG [K02410]
* fliM (LCC91_07335): flagellar motor switch protein FliM [K02416]
* fliN (LCC91_07340): flagellar motor switch protein FliN [K02417]
* motA (LCC91_01120): flagellar motor stator protein MotA [K02556]
* LCC91_06380: MotA/TolQ/ExbB proton channel family protein [K02556]
* motB (LCC91_01125): flagellar motor protein MotB [K02557]
* LCC91_06375: OmpA family protein [K02557]
